Organism: Hordeum vulgare
Source: MapMan bin assignment (PLAZA 5.0)

TATA-box-binding protein (3):
Horvu_MOREX_1H01G226600, Horvu_MOREX_4H01G014900, Horvu_MOREX_5H01G024200

Factor (2):
Horvu_MOREX_1H01G070000, Horvu_MOREX_6H01G050900

TFIIIb factor complex (4):
Horvu_MOREX_1H01G428100, Horvu_MOREX_3H01G119800, Horvu_MOREX_5H01G374800, Horvu_MOREX_6H01G503000

TFIIIc factor complex (8):
Horvu_MOREX_1H01G013600, Horvu_MOREX_1H01G541300, Horvu_MOREX_1H01G602700, Horvu_MOREX_2H01G555100, Horvu_MOREX_3H01G628000, Horvu_MOREX_5H01G558900, Horvu_MOREX_6H01G288600, Horvu_MOREX_6H01G350300

TFIIIe factor complex (4):
Horvu_MOREX_2H01G212800, Horvu_MOREX_3H01G370100, Horvu_MOREX_7H01G525400, Horvu_MOREX_7H01G525500

TFIIIf factor heterodimer (5):
Horvu_MOREX_1H01G148600 Horvu_MOREX_3H01G469200 Horvu_MOREX_3H01G561700 Horvu_MOREX_4H01G076000 Horvu_MOREX_7H01G466300

Regulatory protein (1):
Horvu_MOREX_3H01G058000

MapMan bin: RNA biosynthesis > RNA polymerase III-dependent transcription
Identifier: 15.4
Parent bin: RNA biosynthesis
Child terms with annotated genes: RNA biosynthesis > RNA polymerase III-dependent transcription > TATA-box-binding protein (TBP) (3); RNA biosynthesis > RNA polymerase III-dependent transcription > transcription factor (TFIIIa) (2); RNA biosynthesis > RNA polymerase III-dependent transcription > TFIIIb transcription factor complex (4); RNA biosynthesis > RNA polymerase III-dependent transcription > TFIIIc transcription factor complex (8); RNA biosynthesis > RNA polymerase III-dependent transcription > TFIIIe transcription factor complex (4); RNA biosynthesis > RNA polymerase III-dependent transcription > TFIIIf transcription factor heterodimer (5); RNA biosynthesis > RNA polymerase III-dependent transcription > regulatory protein (MAF1) (1)
